Lipid IV(A) biosynthesis in Mesorhizobium hungaricum

Class: Glycolipid biosynthesis. Proteins placed by automatic annotation (unreviewed entries).

Sub-pathway: lipid IV(A) from (3R)-3-hydroxytetradecanoyl-[acyl-carrier-protein] and UDP-N-acetyl-alpha-D-glucosamine
Step 2 of 6: UDP-3-O-acyl-N-acetylglucosamine deacetylase (EC 3.5.1.108). Genes: lpxC (QV13_09045, A0A1C2DZ18)
  a UDP-3-O-[(3R)-3-hydroxyacyl]-N-acetyl-alpha-D-glucosamine + H2O = a UDP-3-O-[(3R)-3-hydroxyacyl]-alpha-D-glucosamine + acetate [RHEA:67816]
Step 6 of 6: tetraacyldisaccharide 4'-kinase (EC 2.7.1.130). Genes: lpxK (QV13_02305, A0A1C2EAZ7)
  a lipid A disaccharide + ATP = a lipid IVA + ADP + H(+) [RHEA:67840]
